Organism: Capsella grandiflora
Source: PlantRegMap
Method: promoter motif matches that lie in conserved elements or pass the FunTFBS conservation filter

Targets with a functional binding site (FunTFBS) (12):
Cagra.0154s0032 Cagra.0228s0013 Cagra.0418s0013 Cagra.0596s0040 Cagra.0612s0043 Cagra.0891s0087 Cagra.1305s0018 Cagra.29212s0001 Cagra.3373s0057 Cagra.4396s0036 Cagra.7865s0011 Cagra.9801s0022

Targets with a motif in a conserved element (47):
Cagra.0104s0004, Cagra.0345s0001, Cagra.0534s0009, Cagra.0568s0061, Cagra.0612s0049, Cagra.0613s0012, Cagra.0635s0023, Cagra.0799s0022, Cagra.0834s0025, Cagra.0834s0030, Cagra.0891s0071, Cagra.1085s0064, Cagra.12076s0014, Cagra.1305s0028, Cagra.1365s0031, Cagra.1475s0003, Cagra.1508s0037, Cagra.1569s0005, Cagra.1642s0096, Cagra.1968s0095, Cagra.1981s0028, Cagra.2063s0001, Cagra.2117s0035, Cagra.2117s0036, Cagra.2252s0022,
Cagra.2418s0011, Cagra.24523s0004, Cagra.2771s0002, Cagra.2961s0009, Cagra.2961s0047, Cagra.3166s0068, Cagra.3467s0027, Cagra.3924s0014, Cagra.4031s0024, Cagra.4031s0025, Cagra.4205s0013, Cagra.4205s0014, Cagra.4222s0005, Cagra.4396s0026, Cagra.4396s0065, Cagra.5323s0018, Cagra.5650s0007, Cagra.6891s0004, Cagra.6943s0013, Cagra.7717s0003, Cagra.7717s0004, Cagra.8111s0003

Regulon: Cagra.21079s0001 targets
